Cellular response to starvation

Organism: Xenopus tropicalis
Source: Reactome R-XTR-9711097; GO: cellular response to starvation (GO:0009267)

Inferred computationally, by protein orthology, from the curated human pathway; names of forms and residue numbers follow that pathway's proteins.

Part of: Cellular responses to stress
Child pathways:
- Amino acids regulate mTORC1

References, PMID: 17470430, 29078414, 29311260, 28686218, 24529380, 15878852, 23216249, 30844724, 16098514, 15837415, 29440070, 30602761, 15854902, 28797581, 28546457, 22585903, 29236692, 20188139, 24732012, 28768171

Members (sub-pathways included) (43): atp6v0b, atp6v0d1, atp6v0d2, atp6v0e1, atp6v1a, atp6v1b1, atp6v1b2, atp6v1c1, atp6v1c2, atp6v1d, atp6v1e1, atp6v1f, atp6v1g1, atp6v1g3, atp6v1h, castor1, castor2, flcn, fnip1, fnip2, itfg2, kics2, lamtor1, lamtor2, lamtor3l, lamtor4, lamtor5, mios, mlst8, nprl2, nprl3, rheb, rptor, rraga, rragc, rragd, sec13, seh1l, sesn1, sh3bp4, tcirg1, wdr24, wdr59